Pathway: Butanoate metabolism - Actinotignum timonense
KEGG pathway atim00650
Organism: Actinotignum timonense (Prokaryotes > Bacteria > Actinomycetota > Actinotignum)
Derived from the reference map by orthology, which does not show that the pathway is active here.
Class: Metabolism > Carbohydrate metabolism

[Reactions]
- Acetyl-CoA <=> Acetoacetyl-CoA. 2 Acetyl-CoA <=> CoA + Acetoacetyl-CoA (R00238, EC 2.3.1.9). Catalysed by acetyl-CoA C-acetyltransferase: CYJ17_0004815.
- Acetoacetyl-CoA + Acetyl-CoA => (S)-3-Hydroxy-3-methylglutaryl-CoA. (S)-3-Hydroxy-3-methylglutaryl-CoA + CoA <=> Acetyl-CoA + H2O + Acetoacetyl-CoA (R01978, EC 2.3.3.10). Catalysed by hydroxymethylglutaryl-CoA synthase: CYJ17_0005015.
- Succinate semialdehyde => Succinate. Succinate semialdehyde + NAD+ + H2O <=> Succinate + NADH + H+ (R00713, EC 1.2.1.16). Catalysed by succinate-semialdehyde dehydrogenase / glutarate-semialdehyde dehydrogenase: CYJ17_0000010, CYJ17_0008330, CYJ17_0008745.
- Succinate semialdehyde => Succinate. Succinate semialdehyde + NADP+ + H2O <=> Succinate + NADPH + H+ (R00714, EC 1.2.1.16, 1.2.1.79). Catalysed by succinate-semialdehyde dehydrogenase / glutarate-semialdehyde dehydrogenase: CYJ17_0000010, CYJ17_0008330, CYJ17_0008745.
- Propan-2-ol <=> Acetone. Propan-2-ol + NAD+ <=> Acetone + NADH + H+ (R10703, EC 1.1.1.-). Catalysed by alcohol dehydrogenase: CYJ17_0005200.
- Pyruvate => Acetyl-CoA. Acetyl-CoA + Formate <=> CoA + Pyruvate (R00212, EC 2.3.1.54). Catalysed by formate C-acetyltransferase: pflB (CYJ17_0008350).
- Pyruvate => (S)-2-Acetolactate. (S)-2-Acetolactate + CO2 <=> 2 Pyruvate (R00226, EC 2.2.1.6). Catalysed by acetolactate synthase I/II/III large subunit: CYJ17_0004785; acetolactate synthase I/III small subunit: ilvN (CYJ17_0004790).
- (R)-Acetoin <=> (R,R)-Butane-2,3-diol. (R,R)-Butane-2,3-diol + NAD+ <=> (R)-Acetoin + NADH + H+ (R02946, EC 1.1.1.4). Catalysed by (R,R)-butanediol dehydrogenase / meso-butanediol dehydrogenase / diacetyl reductase: CYJ17_0000730, CYJ17_0000910.
- Diacetyl => (R)-Acetoin. (R)-Acetoin + NAD+ <=> Diacetyl + NADH + H+ (R02855, EC 1.1.1.303). Catalysed by (R,R)-butanediol dehydrogenase / meso-butanediol dehydrogenase / diacetyl reductase: CYJ17_0000730, CYJ17_0000910.
- Butanal => Butanoyl-CoA. Butanal + CoA + NAD+ <=> Butanoyl-CoA + NADH + H+ (R01172, EC 1.2.1.10). Catalysed by acetaldehyde dehydrogenase / alcohol dehydrogenase: adhE (CYJ17_0000470).
- meso-2,3-Butanediol <=> (S)-Acetoin. meso-2,3-Butanediol + NAD+ <=> (S)-Acetoin + NADH + H+ (R10504, EC 1.1.1.-). Catalysed by (R,R)-butanediol dehydrogenase / meso-butanediol dehydrogenase / diacetyl reductase: CYJ17_0000730, CYJ17_0000910.
